# RNA biosynthesis > RNA polymerase II-dependent transcription > transcription termination > R-loop removal > type-1A topoisomerase (TOP3b)

Organism: Chenopodium quinoa
Source: MapMan bin assignment (MapMan store resource 546)

Genes assigned to this bin (2):
- aur62020905-ra
- aur62018514-ra

Identifier: 15.3.6.2.3
Parent bin: RNA biosynthesis > RNA polymerase II-dependent transcription > transcription termination > R-loop removal
